Galactose metabolism - Chitinibacter mangrovi
KEGG pathway cmav00052
Organism: Chitinibacter mangrovi (Prokaryotes > Bacteria > Betaproteobacteria > Chitinibacter)
Genes are placed on KEGG's reference pathway by orthology. The organism may not use every step.
Only part of this genome's gene assignments is listed here.
Class: Metabolism > Carbohydrate metabolism

Reactions
* UDP-alpha-D-galactose <=> UDP-glucose. UDP-glucose <=> UDP-alpha-D-galactose (R00291, EC 5.1.3.2). Catalysed by UDP-glucose 4-epimerase: galE (ABHF33_05245).
* D-Glucose 1-phosphate <=> UDP-glucose. UTP + D-Glucose 1-phosphate <=> Diphosphate + UDP-glucose (R00289, EC 2.7.7.9). Catalysed by UTP--glucose-1-phosphate uridylyltransferase: galU (ABHF33_14470).
* D-Glucose 1-phosphate <=> alpha-D-Glucose 6-phosphate (R00959, EC 5.4.2.2). Catalysed by phosphoglucomutase: ABHF33_12130.
